Xylan Metabolism in Massilimaliae massiliensis Marseille P2963
Subsystem of EMBL GEMs Massilimaliae massiliensis Marseille P2963, a genome-scale metabolic model of Massilimaliae massiliensis Marseille P2963. It holds 4 reactions and 2 genes.
The model file names no subsystems; reactions are grouped by the subsystem or pathway that their identifiers have in BiGG, VMH, KEGG or MetaCyc, so a group may be only a fragment of its pathway.

1. Alpha-glucuronidase, de-branching xylan (GLCURS1)
   H2O + Xylan (4 backbone units, 1 glcur side chain) <-> D-Glucuronate + Xylotetraose  (cytosol)

2. Exo-xylosidase (XYLOS1)
   3 H2O + Xylotetraose <-> 4 D-Xylose  (cytosol)
   Genes: WP_077533729.1 or WP_077534435.1

3. Exo-xylosidase (XYLOS2)
   2 H2O + Xylotriose <-> 3 D-Xylose  (cytosol)
   Genes: WP_077533729.1 or WP_077534435.1

4. Exo-xylosidase (XYLOS3)
   H2O + Xylobiose <-> 2 D-Xylose  (cytosol)
   Genes: WP_077533729.1 or WP_077534435.1

Genes: WP_077533729.1, WP_077534435.1